AGORA2 Mesorhizobium loti NZP2037: Benzoate degradation
Organism: Mesorhizobium loti NZP2037
6 reactions and 12 genes.
Reactions are grouped by the subsystem they have in other AGORA2 strains.

- 2-Hydroxymuconate <-> 4-Oxalocrotonate in the cytoplasm. 4-oxalocrotonate tautomerase (EC 5.3.2.6), encoded by A9174_RS04960. MetaNetX MNXR59574.
- Protocatechuate + O2 -> 3-Carboxy-cis,cis-muconate + 2 proton in the cytoplasm. protocatechuate 3,4-dioxygenase (EC 1.13.11.3), encoded by A9174_RS29595 or A9174_RS29600. MetaNetX MNXR4119.
- 2-Carboxy-2,5-dihydro-5-oxofuran-2-acetate <-> 3-Carboxy-cis,cis-muconate + proton in the cytoplasm. 2-Carboxy-2,5-dihydro-5-oxofuran-2-acetate lyase (decyclizing) (EC 5.5.1.2), encoded by A9174_RS29590. MetaNetX MNXR3655.
- Catechol + O2 -> cis,cis-Muconate + proton in the cytoplasm. catechol 1,2-dioxygenase (EC 1.13.11.1), encoded by A9174_RS15460 or A9174_RS15410. MetaNetX MNXR1048.
- 2-Carboxy-2,5-dihydro-5-oxofuran-2-acetate + proton -> 5-Oxo-4,5-dihydrofuran-2-acetate + Carbon dioxide in the cytoplasm. 4-carboxymuconolactone decarboxylase (EC 4.1.1.44), encoded by A9174_RS29605 or A9174_RS15935. MetaNetX MNXR228.
- 5-Oxo-4,5-dihydrofuran-2-acetate + Water -> 3-Oxoadipate + proton in the cytoplasm. 3-oxoadipate enol-lactone hydrolase (EC 3.1.1.24), encoded by A9174_RS33780 or A9174_RS24235 or A9174_RS34750 or A9174_RS29610. MetaNetX MNXR4008.

Genes: A9174_RS04960, A9174_RS29595, A9174_RS29600, A9174_RS15460, A9174_RS15410, A9174_RS29605, A9174_RS15935, A9174_RS33780, A9174_RS24235, A9174_RS34750, A9174_RS29610, A9174_RS29590